Bacterial cellulose biosynthesis in Komagataeibacter sucrofermentans

Class: Glycan metabolism. Proteins placed by automatic annotation (unreviewed entries).

Member: cellulose synthase (UDP-forming) (EC 2.4.1.12). Genes: bcsA (CFR77_15090, A0A318QQI5), bcsA (CFR77_01195, A0A318QTA1), bcsA (CFR77_06720, A0A318QW86)
  [(1->4)-beta-D-glucosyl](n) + UDP-alpha-D-glucose = [(1->4)-beta-D-glucosyl](n+1) + UDP + H(+) [RHEA:19929]
Other members. Genes: CFR77_12575 (A0A318QEM5), CFR77_15095 (A0A318QJR0), CFR77_01185 (A0A318QUY4), CFR77_01190 (A0A318R4Y9)
